L-rhamnose metabolism in Paracoccus sigandri

Class: Carbohydrate metabolism. Proteins placed by automatic annotation (unreviewed entries).

Member: L-rhamnose mutarotase (EC 5.1.3.32). Genes: rhaM (D3P05_00005, A0A419ACH9)
  alpha-L-rhamnose = beta-L-rhamnose [RHEA:25584]
